# Fructose and mannose metabolism - Roseobacter algicola (ex Choi et al. 2025) (nom. illeg.)
KEGG pathway ralg00051
Organism: Roseobacter algicola (ex Choi et al. 2025) (nom. illeg.) (Prokaryotes > Bacteria > Alphaproteobacteria > Roseobacter)
Projected from a reference pathway through KEGG orthologs, so not all of it need apply to this organism.
Only part of this genome's gene assignments is listed here.
Class: Metabolism > Carbohydrate metabolism

Reactions:
- D-Fructose 1,6-bisphosphate => D-Fructose 6-phosphate. D-Fructose 1,6-bisphosphate + H2O <=> D-Fructose 6-phosphate + Orthophosphate (R00762, EC 3.1.3.11). Catalysed by fructose-1,6-bisphosphatase II / sedoheptulose-1,7-bisphosphatase: glpX (AB4K19_004960).
